# Photosynthesis > photophosphorylation > cyclic electron flow

Organism: Solanum lycopersicum
Source: MapMan bin assignment (MapMan store resource 539)

Photosynthesis > photophosphorylation > cyclic electron flow > PGR5-PGRL1 complex (3):
LOC101251312, LOC101262255, Solyc08g007770

Identifier: 1.1.6
Parent bin: Photosynthesis > photophosphorylation
Child terms with annotated genes: Photosynthesis > photophosphorylation > cyclic electron flow > PGR5-PGRL1 complex (3)
